7-cyano-7-deazaguanine biosynthesis in Streptomyces uncialis

Class: Purine metabolism. Proteins placed by automatic annotation (unreviewed entries).

Member: 6-carboxytetrahydropterin synthase (EC 4.1.2.50). Genes: AB852_00025 (A0A1Q4VBX7)
  7,8-dihydroneopterin 3'-triphosphate + H2O = 6-carboxy-5,6,7,8-tetrahydropterin + triphosphate + acetaldehyde + 2 H(+) [RHEA:27966]
